Target: Rps7-ps23
Organism: Rattus norvegicus (translated from human by orthology)
Identifier: A0A8I6GEL5

Regulation collected from pathway and interaction resources:
Signalling regulators without a cited paper, each activates Rps7-ps23: A0A8I6G5P0, Eif1, Eif1-ps8, Eif1a, Eif1ax, Eif5, Eif5b, Eif6, Rps6kb1 [Wang]
Signalling regulators without a cited paper, each acts on Rps7-ps23: A6HJQ8 [PhosphoPoint]
Myc (Myc proto-oncogene protein) induces transcription of Rps7-ps23 [TFactS; PMID 11085504]
Binding partners, no direction known: A0A8I6G5V3 [HINT, IntAct, Lit-BM-17; PMID 17310983, 21561866, 33961781, 21988832, 19683495, 23169665, 23563151]; A0A8I6G7P2 [HINT, Wang; PMID 23636399, 25901680, 25957688, 26155016, 27665925, 28723557, 28732596, 29143818, 29401259, 29875412, 31080011, 31160784, 32268098, 32680882, 32687489, 32744497, 32883864, 32908316, 32995777, 33009412, 33208940, 33289941, 33908345, 34516797, 35489072, 35732735, 36259929, 36321656, 36951107, 37020024, 37733586, 37802027, 37992713, 38227611, 38287194, 38641729]; Rpl19 [HINT, Wang; PMID 23636399, 25901680, 27665925, 29143818, 31080011, 31160784, 32268098, 32680882, 33009412, 35271311, 36259929, 37020024, 37992713, 38227611]; Rpl5 [HINT, Wang; PMID 33961781, 35271311]; Rps11 [HINT, Wang; PMID 29401259, 31160784, 35271311]; Rps13 [HINT, Wang; PMID 23636399, 25901680, 25957688, 26155016, 27665925, 28723557, 28732596, 29143818, 29401259, 29875412, 31080011, 31160784, 32268098, 32680882, 32687489, 32744497, 32883864, 32908316, 32995777, 33009412, 33208940, 33289941, 33908345, 34516797, 35489072, 35732735, 36259929, 36321656, 36951107, 37020024, 37733586, 37802027, 37992713, 38227611, 38287194, 38641729]; Rps13 [HINT, Wang; PMID 23636399, 25901680, 25957688, 26155016, 27665925, 28723557, 28732596, 29143818, 29401259, 29875412, 31080011, 31160784, 32268098, 32680882, 32687489, 32744497, 32883864, 32908316, 32995777, 33009412, 33208940, 33289941, 33908345, 34516797, 35489072, 35732735, 36259929, 36321656, 36951107, 37020024, 37733586, 37802027, 37992713, 38227611, 38287194, 38641729]; Rps15a [HINT, Wang; PMID 23636399, 25901680, 25957688, 26155016, 27665925, 28723557, 28732596, 29143818, 29401259, 29875412, 31080011, 31160784, 32268098, 32680882, 32687489, 32744497, 32883864, 32908316, 32995777, 33009412, 33208940, 33289941, 33908345, 34516797, 35489072, 35732735, 36259929, 36321656, 36951107, 37020024, 37733586, 37802027, 37992713, 38227611, 38287194, 38641729]; Rps15al2 [HINT, Wang; PMID 23636399, 25901680, 25957688, 26155016, 27665925, 28723557, 28732596, 29143818, 29401259, 29875412, 31080011, 31160784, 32268098, 32680882, 32687489, 32744497, 32883864, 32908316, 32995777, 33009412, 33208940, 33289941, 33908345, 34516797, 35489072, 35732735, 36259929, 36321656, 36951107, 37020024, 37733586, 37802027, 37992713, 38227611, 38287194, 38641729]; Rps15al4 [HINT, Wang; PMID 23636399, 25901680, 25957688, 26155016, 27665925, 28723557, 28732596, 29143818, 29401259, 29875412, 31080011, 31160784, 32268098, 32680882, 32687489, 32744497, 32883864, 32908316, 32995777, 33009412, 33208940, 33289941, 33908345, 34516797, 35489072, 35732735, 36259929, 36321656, 36951107, 37020024, 37733586, 37802027, 37992713, 38227611, 38287194, 38641729]; Rps27 [HINT, Wang; PMID 23636399, 25901680, 25957688, 26155016, 27665925, 28723557, 28732596, 29143818, 29401259, 29875412, 31080011, 31160784, 32268098, 32680882, 32687489, 32744497, 32883864, 32908316, 32995777, 33009412, 33208940, 33289941, 33908345, 34516797, 35489072, 35732735, 36259929, 36321656, 36951107, 37020024, 37733586, 37802027, 37992713, 38227611, 38287194, 38641729]; Rps27l [HINT, Wang; PMID 23636399, 25901680, 25957688, 26155016, 27665925, 28723557, 28732596, 29143818, 29401259, 29875412, 31080011, 31160784, 32268098, 32680882, 32687489, 32744497, 32883864, 32908316, 32995777, 33009412, 33208940, 33289941, 33908345, 34516797, 35489072, 35732735, 36259929, 36321656, 36951107, 37020024, 37733586, 37802027, 37992713, 38227611, 38287194, 38641729]; Rps27l3 [HINT, Wang; PMID 23636399, 25901680, 25957688, 26155016, 27665925, 28723557, 28732596, 29143818, 29401259, 29875412, 31080011, 31160784, 32268098, 32680882, 32687489, 32744497, 32883864, 32908316, 32995777, 33009412, 33208940, 33289941, 33908345, 34516797, 35489072, 35732735, 36259929, 36321656, 36951107, 37020024, 37733586, 37802027, 37992713, 38227611, 38287194, 38641729]